Alpha-ribazole biosynthesis in Cohaesibacter gelatinilyticus

Class: Nucleoside biosynthesis. Proteins placed by automatic annotation (unreviewed entries).

Sub-pathway: alpha-ribazole from 5,6-dimethylbenzimidazole
Step 1 of 2: nicotinate-nucleotide--dimethylbenzimidazole phosphoribosyltransferase (EC 2.4.2.21). Genes: cobT (SAMN06265368_0767, A0A285NCS3)
  5,6-dimethylbenzimidazole + nicotinate beta-D-ribonucleotide = alpha-ribazole 5'-phosphate + nicotinate + H(+) [RHEA:11196]
